Protein homeostasis > ubiquitin-proteasome system > ubiquitin-fold protein deconjugation > RUB deconjugation > COP9 signalosome complex > component CSN2
Olea europaea, MapMan bin assignment (PLAZA 5.0)

Identifier: 19.2.3.3.1.2
Parent bin: Protein homeostasis > ubiquitin-proteasome system > ubiquitin-fold protein deconjugation > RUB deconjugation > COP9 signalosome complex

Genes assigned to this bin (1):
- Oeu013457.1
